Selenocysteinyl-tRNA(Sec) biosynthesis in Synchytrium microbalum

Class: Aminoacyl-tRNA biosynthesis. Proteins placed by automatic annotation (unreviewed entries).

Other members. Genes: SMI259 (SmJEL517_g00259, A0A507CJI6)
